Organism: Amanita thiersii Skay4041. Proteins placed by automatic annotation (unreviewed entries).

Sub-pathway: UDP-alpha-D-glucuronate from UDP-alpha-D-glucose
Step 1 of 1: UDP-glucose 6-dehydrogenase (EC 1.1.1.22). Genes: AMATHDRAFT_59677 (A0A2A9NTS4)
  UDP-alpha-D-glucose + 2 NAD(+) + H2O = UDP-alpha-D-glucuronate + 2 NADH + 3 H(+) [RHEA:23596]

Pathway: UDP-alpha-D-glucuronate biosynthesis (nucleotide-sugar biosynthesis) in Amanita thiersii Skay4041.
